L-methionine biosynthesis via salvage pathway in Halomonas fontilapidosi

Class: Amino-acid biosynthesis. Proteins placed by automatic annotation (unreviewed entries).

Sub-pathway: S-methyl-5-thio-alpha-D-ribose 1-phosphate from S-methyl-5'-thioadenosine (hydrolase route)
Step 1 of 2: adenosylhomocysteine nucleosidase (EC 3.2.2.9); methylthioadenosine nucleosidase (EC 3.2.2.16). Genes: mtnN (FHR95_000018, A0A7W5GXL2)
  S-methyl-5'-thioadenosine + H2O = 5-(methylsulfanyl)-D-ribose + adenine [RHEA:13617]
  S-adenosyl-L-homocysteine + H2O = S-(5-deoxy-D-ribos-5-yl)-L-homocysteine + adenine [RHEA:17805]
  5'-deoxyadenosine + H2O = 5-deoxy-D-ribose + adenine [RHEA:29859]
